Glycogen biosynthesis in Roseicella aquatilis

Class: Glycan biosynthesis. Proteins placed by automatic annotation (unreviewed entries).

Member: glucose-1-phosphate adenylyltransferase (EC 2.7.7.27). Genes: glgC (EXY23_21570, A0A4R4D605)
  alpha-D-glucose 1-phosphate + ATP + H(+) = ADP-alpha-D-glucose + diphosphate [RHEA:12120]
Member: starch synthase (EC 2.4.1.21). Genes: glgA (EXY23_21565, A0A4V2WJP8)
  [(1->4)-alpha-D-glucosyl](n) + ADP-alpha-D-glucose = [(1->4)-alpha-D-glucosyl](n+1) + ADP + H(+) [RHEA:18189]
Other members. Genes: glgB (EXY23_23525, A0A4R4D441)
